Pathway: Pantothenate and CoA biosynthesis - Thermacetogenium phaeum
KEGG pathway tpz00770
Organism: Thermacetogenium phaeum (Prokaryotes > Bacteria > Clostridia > Thermacetogenium)
Derived from the reference map by orthology, which does not show that the pathway is active here.
Class: Metabolism > Metabolism of cofactors and vitamins

[Coenzyme A biosynthesis, pantothenate => CoA (module M00120, complete in this genome)]
1) Pantothenate => D-4'-Phosphopantothenate. ATP + Pantothenate <=> ADP + D-4'-Phosphopantothenate (R03018, EC 2.7.1.33). Catalysed by type III pantothenate kinase: coaX (Tph_c26590).
2) D-4'-Phosphopantothenate => (R)-4'-Phosphopantothenoyl-L-cysteine. CTP + D-4'-Phosphopantothenate + L-Cysteine <=> CMP + Diphosphate + (R)-4'-Phosphopantothenoyl-L-cysteine (R04231, EC 6.3.2.5). Catalysed by phosphopantothenoylcysteine decarboxylase / phosphopantothenate---cysteine ligase: coaBC (Tph_c14320).
3) (R)-4'-Phosphopantothenoyl-L-cysteine => Pantetheine 4'-phosphate. (R)-4'-Phosphopantothenoyl-L-cysteine <=> Pantetheine 4'-phosphate + CO2 (R03269, EC 4.1.1.36). Catalysed by phosphopantothenoylcysteine decarboxylase / phosphopantothenate---cysteine ligase: coaBC.
4) Pantetheine 4'-phosphate <=> Dephospho-CoA. ATP + Pantetheine 4'-phosphate <=> Diphosphate + Dephospho-CoA (R03035, EC 2.7.7.3). Catalysed by pantetheine-phosphate adenylyltransferase: coaD (Tph_c10050).
5) Dephospho-CoA => CoA. ATP + Dephospho-CoA <=> ADP + CoA (R00130, EC 2.7.1.24). Catalysed by dephospho-CoA kinase: coaE (Tph_c18060).

[Pantothenate biosynthesis, valine/L-aspartate => pantothenate (module M00119, partly present)]
1) L-Valine <=> 3-Methyl-2-oxobutanoic acid. L-Valine + 2-Oxoglutarate <=> 3-Methyl-2-oxobutanoic acid + L-Glutamate (R01214, EC 2.6.1.42). Catalysed by branched-chain amino acid aminotransferase: ilvE1 (Tph_c19890), ilvE2 (Tph_c20540).
2) 3-Methyl-2-oxobutanoic acid => 2-Dehydropantoate. 5,10-Methylenetetrahydrofolate + 3-Methyl-2-oxobutanoic acid + H2O <=> Tetrahydrofolate + 2-Dehydropantoate (R01226, EC 2.1.2.11). Catalysed by 3-methyl-2-oxobutanoate hydroxymethyltransferase: panB (Tph_c26720).
3) 2-Dehydropantoate <=> (R)-Pantoate. Reaction R02472. No gene is listed for this step.
4) New starting compound: L-Aspartate => beta-Alanine. L-Aspartate <=> beta-Alanine + CO2 (R00489, EC 4.1.1.11). Catalysed by aspartate 1-decarboxylase: panD (Tph_c26700).
5) (R)-Pantoate + beta-Alanine => Pantothenate. ATP + (R)-Pantoate + beta-Alanine <=> AMP + Diphosphate + Pantothenate (R02473, EC 6.3.2.1). Catalysed by pantoate--beta-alanine ligase: panC (Tph_c26710).

[Further reactions]
  3-Aminopropanal => beta-Alanine. 3-Aminopropanal + NAD+ + H2O <=> beta-Alanine + NADH + H+ (R00904, EC 1.2.1.3). Catalysed by aldehyde dehydrogenase (NAD+): aldA (Tph_c21630).
  CoA + Apo-[acyl-carrier protein] => Acyl-carrier protein + Adenosine 3',5'-bisphosphate. CoA + Apo-[acyl-carrier protein] <=> Adenosine 3',5'-bisphosphate + Acyl-carrier protein (R01625, EC 2.7.8.7). Catalysed by holo-[acyl-carrier protein] synthase: acpS (Tph_c18580).
  Pyruvate => (S)-2-Acetolactate. (S)-2-Acetolactate + CO2 <=> 2 Pyruvate (R00226, EC 2.2.1.6). Catalysed by acetolactate synthase I/II/III large subunit: ilvB (Tph_c19870); acetolactate synthase I/III small subunit: ilvH (Tph_c19860).
  (S)-2-Acetolactate => (R)-2,3-Dihydroxy-3-methylbutanoate. (R)-2,3-Dihydroxy-3-methylbutanoate + NADP+ <=> (S)-2-Acetolactate + NADPH + H+ (R04439, EC 1.1.1.86). Catalysed by ketol-acid reductoisomerase: ilvC (Tph_c19850).
  (R)-2,3-Dihydroxy-3-methylbutanoate => 3-Methyl-2-oxobutanoic acid. (R)-2,3-Dihydroxy-3-methylbutanoate <=> 3-Methyl-2-oxobutanoic acid + H2O (R04441, EC 4.2.1.9). Catalysed by dihydroxy-acid dehydratase: ilvD (Tph_c19880).
  5,6-Dihydrouracil <=> Uracil. 5,6-Dihydrouracil + NAD+ <=> Uracil + NADH + H+ (R00977, EC 1.3.1.1). Catalysed by dihydropyrimidine dehydrogenase (NAD+) subunit PreA: pyrD2 (Tph_c23940), pyrD3 (Tph_c24020).
  5,6-Dihydrouracil => 3-Ureidopropionate. 5,6-Dihydrouracil + H2O <=> 3-Ureidopropionate (R02269, EC 3.5.2.2). Catalysed by dihydropyrimidinase: Tph_c27050.
  Pantetheine => Pantetheine 4'-phosphate. ATP + Pantetheine <=> ADP + Pantetheine 4'-phosphate (R02971, EC 2.7.1.33). Catalysed by type III pantothenate kinase: coaX.
  N-((R)-Pantothenoyl)-L-cysteine => (R)-4'-Phosphopantothenoyl-L-cysteine. ATP + N-((R)-Pantothenoyl)-L-cysteine <=> ADP + (R)-4'-Phosphopantothenoyl-L-cysteine (R04391, EC 2.7.1.33). Catalysed by type III pantothenate kinase: coaX.

[Modules complete in this genome]
  Valine/isoleucine biosynthesis, pyruvate => valine / 2-oxobutanoate => isoleucine (M00019)
  Coenzyme A biosynthesis, pantothenate => CoA (M00120)
